A KEGG organism pathway
Organism: Cysteiniphilum sp. QT6929 (Prokaryotes > Bacteria > other Gammaproteobacteria > Cysteiniphilum)
Derived from the reference map by orthology, which does not show that the pathway is active here.

Genes
  NYP54_04725: linear amide C-N hydrolase [K01442; EC 3.5.1.24]

The pathway described above: Secondary bile acid biosynthesis - Cysteiniphilum sp. QT6929
KEGG pathway cys00121
Class: Metabolism > Lipid metabolism

The secondary bile acids are derived from the primary bile acids by the enzymatic action of intestinal bacteria through the process of deconjugation and dehydroxylation. The secondary bile acids in humans include deoxycholic acid and lithocholic acid, formed from the 7alpha-dehydroxylation of cholic acid and chenodeoxycholic acid, respectively.
